Organism: Cyanidioschyzon merolae strain 10D. Proteins placed by automatic annotation (unreviewed entries).

Sub-pathway: (R)-pantoate from 3-methyl-2-oxobutanoate
Step 1 of 2: 3-methyl-2-oxobutanoate hydroxymethyltransferase (EC 2.1.2.11). Genes: CYME_CML076C (M1V5H8)
  (6R)-5,10-methylene-5,6,7,8-tetrahydrofolate + 3-methyl-2-oxobutanoate + H2O = 2-dehydropantoate + (6S)-5,6,7,8-tetrahydrofolate [RHEA:11824]

Sub-pathway: (R)-pantothenate from (R)-pantoate and beta-alanine
Step 1 of 1: pantoate--beta-alanine ligase (AMP-forming) (EC 6.3.2.1). Genes: CYME_CMH138C (M1V7J3)
  (R)-pantoate + beta-alanine + ATP = (R)-pantothenate + AMP + diphosphate + H(+) [RHEA:10912]

Pathway: (R)-pantothenate biosynthesis (cofactor biosynthesis) in Cyanidioschyzon merolae strain 10D.
